2-deoxy-D-ribose 1-phosphate degradation in Symbiodinium necroappetens

Class: Carbohydrate degradation. Proteins placed by automatic annotation (unreviewed entries).

Sub-pathway: D-glyceraldehyde 3-phosphate and acetaldehyde from 2-deoxy-alpha-D-ribose 1-phosphate
Step 2 of 2: deoxyribose-phosphate aldolase (EC 4.1.2.4). Genes: deoC (SNEC2469_LOCUS4916, A0A812LK66)
  2-deoxy-D-ribose 5-phosphate = D-glyceraldehyde 3-phosphate + acetaldehyde [RHEA:12821]

Not placed at a step:
Member: cytidine deaminase (EC 3.5.4.5). Genes: deoA (SNEC2469_LOCUS24045, A0A812Z5A3)
  cytidine + H2O + H(+) = uridine + NH4(+) [RHEA:16069]
